One subsystem of EMBL GEMs Kroppenstedtia eburnea DSM 45196, a genome-scale metabolic model of Kroppenstedtia eburnea DSM 45196: 3 reactions and 1 gene.
The model file names no subsystems; reactions are grouped by the subsystem or pathway that their identifiers have in BiGG, VMH, KEGG or MetaCyc, so a group may be only a fragment of its pathway.

1. Galactose 1 phosphate uridylyltransferase, EC 2.7.7.64
   Alpha-D-Galactose 1-phosphate + H+ + UTP <=> Diphosphate + UDPgalactose  (cytosol)
   Genes: WP_076523299.1

2. Beta-glucuronidase (tryptophanyl)
   H2O + Tryptophanyl-beta-D-glucuronide => D-Glucuronate + H+ + L-Tryptophan  (cytosol)

3. Glucuronosyltransferase (tryptophanyl)
   L-Tryptophan + UDP-D-glucuronate <=> UDP + Tryptophanyl-beta-D-glucuronide  (cytosol)

Subsystem: Galactose metabolism